Organism: Sphingomonas dokdonensis. Proteins placed by automatic annotation (unreviewed entries).

Sub-pathway: succinyl-CoA from propanoyl-CoA
Step 1 of 3: propionyl-CoA carboxylase (EC 6.4.1.3). Genes: accA1_3 (SPDO_20230, A0A245ZKR1)
  propanoyl-CoA + hydrogencarbonate + ATP = (S)-methylmalonyl-CoA + ADP + phosphate + H(+) [RHEA:23720]

Pathway: propanoyl-CoA degradation (metabolic intermediate metabolism) in Sphingomonas dokdonensis.
